IMP biosynthesis via salvage pathway in Pantherophis guttatus

Class: Purine metabolism. Proteins placed by automatic annotation (unreviewed entries).

Sub-pathway: IMP from AMP
Step 1 of 1: AMP deaminase (EC 3.5.4.6). Genes: AMPD2 (A0A6P9BH96), AMPD1 (A0A6P9BPV0), AMPD3 (A0A6P9BZK7)
  AMP + H2O + H(+) = IMP + NH4(+) [RHEA:14777]

Sub-pathway: IMP from hypoxanthine
Step 1 of 1: hypoxanthine phosphoribosyltransferase (EC 2.4.2.8). Genes: PRTFDC1 (A0A6P9AIZ3)
  IMP + diphosphate = hypoxanthine + 5-phospho-alpha-D-ribose 1-diphosphate [RHEA:17973]
Step 1 of 1: hypoxanthine phosphoribosyltransferase (EC 2.4.2.8). Genes: HPRT1 (A0A6P9DYF2)
  IMP + diphosphate = hypoxanthine + 5-phospho-alpha-D-ribose 1-diphosphate [RHEA:17973]
  GMP + diphosphate = guanine + 5-phospho-alpha-D-ribose 1-diphosphate [RHEA:25424]

Not placed at a step:
Other members. Genes: AMPD1 (A0A6P9BH35)
